Cobalamin transport and metabolism - Paenibacillus polymyxa CR1
KEGG pathway ppol04980
Organism: Paenibacillus polymyxa CR1 (Prokaryotes > Bacteria > Bacilli > Paenibacillus)
Derived from the reference map by orthology, which does not show that the pathway is active here.
Class: Organismal Systems > Digestive system

## Interactions and regulation (reference wiring, genes placed by orthology)
Key: -> activation, -| inhibition, => induced expression, =| repressed expression, --- binding, -+- dissociation, ..> indirect effect, -/- lost interaction, ... state change.
X809_07870 [MMAB] -> Cob(II)alamin (binding/association)

## Genes
X809_07870: ATP:cob(I)alamin adenosyltransferase [K00798; EC 2.5.1.17]
X809_30100: methionine synthase [K00548; EC 2.1.1.13]
